XMP biosynthesis via de novo pathway in Gordonia sputi NBRC 100414

Class: Purine metabolism. Proteins placed by automatic annotation (unreviewed entries).

Sub-pathway: XMP from IMP
Step 1 of 1: IMP dehydrogenase (EC 1.1.1.205). Genes: guaB (GOSPT_115_00850, H5U519)
  IMP + NAD(+) + H2O = XMP + NADH + H(+) [RHEA:11708]
